# Carbohydrate metabolism > starch metabolism > biosynthesis > ISA1-ISA2 isoamylase-type starch debranching complex

Organism: Vanilla planifolia
Source: MapMan bin assignment (PLAZA 5.0)

Carbohydrate metabolism > starch metabolism > biosynthesis > ISA1-ISA2 isoamylase-type starch debranching complex > component ISA2 (1):
HPP92_013798

Identifier: 3.2.2.6
Parent bin: Carbohydrate metabolism > starch metabolism > biosynthesis
Child terms with annotated genes: Carbohydrate metabolism > starch metabolism > biosynthesis > ISA1-ISA2 isoamylase-type starch debranching complex > component ISA2 (1)
